Organism: Nyctibius bracteatus. Proteins placed by automatic annotation (unreviewed entries).

Other members. Genes: Cox6a1 (NYCBRA_R07292, A0A7K8SG55), Cox4i1 (NYCBRA_R07525, A0A7K8SI87), Cox7b (NYCBRA_R12455, A0A7K8T086), Cox5a (NYCBRA_R13746, A0A7K8T0S7), Cox7c (NYCBRA_R11726, A0A7K8TBE1)

Pathway: oxidative phosphorylation (energy metabolism) in Nyctibius bracteatus.
